MapMan bin: Coenzyme metabolism > prenylquinone synthesis > ubiquinone synthesis > hexaprenyldihydroxybenzoate O-methyltransferase (COQ3)
Species: Cyanidioschyzon merolae
Database: MapMan bin assignment (Mercator4 X4, Ensembl Plants 39)
Identifier: 7.8.2.3
Parent bin: Coenzyme metabolism > prenylquinone synthesis > ubiquinone synthesis

Genes assigned to this bin (1):
- CYME_CMI016C (similar to 3,4-dihydroxy-5-hexaprenylbenzoate methyltransferase, mitochondrial)
